AGORA2 Eubacterium cellulosolvens 6: Methionine and cysteine metabolism
Organism: Eubacterium cellulosolvens 6
15 reactions and 25 genes.

1. S-adenosylhomocysteine nucleosidase reversible (AHCYSNS_r), EC 3.2.2.9
   S-Adenosyl-L-homocysteine + Water <-> Adenine + S-Ribosyl-L-homocysteine  (cytosol)
   Genes: (g.2673.peg.2539 or g.2673.peg.1758 or g.2673.peg.2182) and (g.2673.peg.2539 or g.2673.peg.1758 or g.2673.peg.2182)

2. S-ribosylhomocysteine cleavage enzyme (RHCCE), EC 4.4.1.21
   S-Ribosyl-L-homocysteine -> 4,5-dihydroxy-2,3-pentanedione + L-homocysteine  (cytosol)
   Genes: g.2673.peg.916

3. O-Acetyl-L-homoserine acetate-lyase (AHSERL3), EC 2.5.1.49
   O-Acetyl-L-homoserine + Reduced thioredoxin + thiosulfate(2-) <-> Acetate + proton + L-homocysteine + Sulfite + Oxidized thioredoxin  (cytosol)
   Genes: 633697.3.peg.1219 or 633697.3.peg.1701 or 633697.3.peg.766

4. cysteine synthase (Thiosulfate) (CYSS3r), EC 2.5.1.47
   O-Acetyl-L-serine + Reduced thioredoxin + thiosulfate(2-) <-> Acetate + L-cysteine + proton + Sulfite + Oxidized thioredoxin  (cytosol)
   Genes: 633697.3.peg.1588 or 633697.3.peg.1700

5. Cystathionine Beta-Synthase (CYSTS), EC 4.2.1.22
   L-homocysteine + L-serine -> L-cystathionine + Water  (cytosol)
   Genes: 633697.3.1588_5.peg or 633697.3.1700_5.peg

6. cystathionine b-lyase (CYSTL), EC 4.4.1.8
   L-cystathionine + Water -> L-homocysteine + Ammonium + Pyruvate  (cytosol)
   Genes: 633697.3.1580_18.peg

7. Methionine Synthase (METS), EC 2.1.1.13
   5-Methyltetrahydrofolate + L-homocysteine -> proton + L-methionine + 5,6,7,8-Tetrahydrofolate  (cytosol)
   Genes: 633697.3.602.peg

8. Methionine Adenosyltransferase (METAT), EC 2.5.1.6
   ATP + Water + L-methionine -> S-Adenosyl-L-methionine + hydrogenphosphate + Diphosphate  (cytosol)
   Genes: g.2673.peg.1401 or g.2673.peg.1841

9. 5 methyltetrahydropteroyltriglutamate homocysteine S methyltransferase (MTHPTGHM), EC 2.1.1.14
   5 Methyltetrahydropteroyltri L glutamate + L-homocysteine -> L-methionine + Tetrahydropteroyltri L glutamate  (cytosol)
   Genes: 633697.3.1316_20.peg

10. O-acetylhomoserine (thiol)-lyase (AHSERL2), EC 2.5.1.49
   O-Acetyl-L-homoserine + Hydrogen sulfide -> Acetate + proton + L-homocysteine  (cytosol)
   Genes: 633697.3.1219.peg or 633697.3.1701.peg or 633697.3.766.peg

11. homoserine O-succinyltransferase (HSST), EC 2.3.1.46
   L-homoserine + Succinyl-CoA -> Coenzyme A + O-Succinyl-L-homoserine  (cytosol)
   Genes: 633697.3.440.peg

12. O-succinylhomoserine lyase (H2S), irreversible (SHSL2), EC 4.2.99.9
   Hydrogen sulfide + O-Succinyl-L-homoserine -> proton + L-homocysteine + Succinate  (cytosol)
   Genes: g.2673.peg.2794 or g.2673.peg.467 or g.2673.peg.220

13. 3-Mercaptopyruvate Sulfurtransferase (MCPST), EC 2.8.1.2
   hydrogen cyanide + 3-mercaptopyruvate -> proton + Pyruvate + thiocyanate  (cytosol)
   Genes: g.2673.peg.673

14. Serine acetyltransferase (EC 2.3.1.30) (SERATi)
   Acetyl-CoA + L-serine -> O-Acetyl-L-serine + Coenzyme A  (cytosol)
   Genes: 633697.3.559_1.peg

15. cysteine synthase (CYSS), EC 2.5.1.47
   O-Acetyl-L-serine + Hydrogen sulfide -> Acetate + L-cysteine + proton  (cytosol)
   Genes: 633697.3.1588_5.peg or 633697.3.1700_5.peg